CMP-3-deoxy-D-manno-octulosonate biosynthesis in Comamonas piscis

Class: Nucleotide-sugar biosynthesis. Proteins placed by automatic annotation (unreviewed entries).

Sub-pathway: CMP-3-deoxy-D-manno-octulosonate from 3-deoxy-D-manno-octulosonate and CTP
Step 1 of 1: 3-deoxy-manno-octulosonate cytidylyltransferase (EC 2.7.7.38). Genes: kdsB (HS961_12390, A0A7G5EHT5)
  3-deoxy-alpha-D-manno-oct-2-ulosonate + CTP = CMP-3-deoxy-beta-D-manno-octulosonate + diphosphate [RHEA:23448]
